Organism: Kribbella jejuensis. Proteins placed by automatic annotation (unreviewed entries).

Other members. Genes: FB475_6692 (A0A542D9F3), FB475_3836 (A0A542EWE2)

Pathway: mycobactin biosynthesis (siderophore biosynthesis) in Kribbella jejuensis.
